Citrulline-nitric oxide cycle

Organism: Brassica napus
Source: Plant Reactome R-BNA-5633340; GO: nitric oxide biosynthetic process (GO:0006809)

Inferred computationally, by protein orthology, from the curated rice pathway; names of forms and residue numbers follow that pathway's proteins.

Part of: Amino acid metabolism

Steps (the source gives no order; links and order are inferred where one step's product is used by another):

(1) L-arginine+NADPH+H++oxygen->L-citrulline+nitric oxide+NADP++H2O
L-Arg + NADPH + H+ + O2 -> L-Cit + NO + NADP+ + H2O
Compartment: plastid stroma
Catalyst: Homologues of nitric-oxide synthase (LOC_Os02g01440), nitric-oxide synthase activity (EC 1.14.13.39)
Where:
  L-Arg = L-argininium(1+)
  L-Cit = L-citrulline zwitterion
  NO = nitric oxide
  Homologues of nitric-oxide synthase (LOC_Os02g01440) = any of LOC106451204, LOC106435290
Leads to: step 2

(2) Conversion of L-citrulline to L-argininosuccinate
L-Asp + L-Cit + ATP -> N-(L-Arginino)succinate + PPi + adenosine 5'-monophosphate
Compartment: plastid stroma
Catalyst: Homologues of argininosuccinate synthase, argininosuccinate synthase activity (EC 6.3.4.5)
Where:
  L-Asp = L-aspartate(1-)
  N-(L-Arginino)succinate = (N(omega)-L-arginino)succinate(1-)
  Homologues of argininosuccinate synthase = any of LOC106442369, LOC106375795, GSBRNA2T00154468001, LOC106440771
Follows, from another pathway: Conversion of L-Ornithine to L-citrulline (in Arginine biosynthesis)

Members (6): GSBRNA2T00154468001, LOC106375795, LOC106435290, LOC106440771, LOC106442369, LOC106451204